EMBL GEMs Azovibrio restrictus DSM 23866: Tyrosine metabolism
Organism: Azovibrio restrictus DSM 23866
4 reactions and 3 genes.
The model file names no subsystems; reactions are grouped by the subsystem or pathway that their identifiers have in BiGG, VMH, KEGG or MetaCyc, so a group may be only a fragment of its pathway.

1. 4 carboxy 2 hydroxymuconate 6 semialdehyde dehydrogenase (4C2HM6SADH), EC 1.2.1.60
   H2O + NAD+ + 2-Hydroxy-5-carboxymethylmuconate-Semialdehyde → 2 H+ + NADH + 5-Carboxymethyl-2-hydroxymuconate  (cytosol)

2. 5 carboxymethyl 2 hydroxymuconate delta isomerase (5CM2HMUDI), EC 5.3.3.10
   5-Carboxymethyl-2-hydroxymuconate → 5-Carboxy-2-oxohept-3-enedioate  (cytosol)

3. 2-hydroxyhepta-2,4-diene-1,7-dioate isomerase (HHDDI)
   2-Hydroxyhepta-2-4-dienedioate ⇌ 2-Oxohept-3-ene-1,7-dioate  (cytosol)
   Genes: WP_026685931.1

4. 2-oxo-hept-3-ene-1,7-dioate hydratase (OHEDH), EC 4.2.1.-
   H2O + 2-Oxohept-3-ene-1,7-dioate → 2,4-Dihydroxyhept-2-enedioate  (cytosol)
   Genes: WP_026685220.1 or WP_043464234.1